Organism: Xanthomonas pisi. Proteins placed by automatic annotation (unreviewed entries).

Sub-pathway: S-adenosylmethioninamine from S-adenosyl-L-methionine
Step 1 of 1: adenosylmethionine decarboxylase (EC 4.1.1.50). Genes: speD (XpiCFBP4643_09005, A0A2S7D496)
  S-adenosyl-L-methionine + H(+) = S-adenosyl 3-(methylsulfanyl)propylamine + CO2 [RHEA:15981]

Pathway: S-adenosylmethioninamine biosynthesis (amine and polyamine biosynthesis) in Xanthomonas pisi.
